Pathway: Other types of O-glycan biosynthesis - Actinoplanes missouriensis
KEGG pathway ams00514
Organism: Actinoplanes missouriensis (Prokaryotes > Bacteria > Actinomycetota > Actinoplanes)
Derived from the reference map by orthology, which does not show that the pathway is active here.
Class: Metabolism > Glycan biosynthesis and metabolism

[Reactions]
* Dolichyl phosphate D-mannose + [Protein]-L-serine <=> Dolichyl phosphate + G13027 (R07620, EC 2.4.1.109). Catalysed by dolichyl-phosphate-mannose-protein mannosyltransferase: AMIS_75180.
